Phenylalanine, tyrosine and tryptophan biosynthesis - Thermothelomyces thermophilus
KEGG pathway mtm00400
Organism: Thermothelomyces thermophilus (Eukaryotes > Fungi > Ascomycetes > Sordariomycetes)
Projected from a reference pathway through KEGG orthologs, so not all of it need apply to this organism.
Class: Metabolism > Amino acid metabolism

Shikimate pathway, phosphoenolpyruvate + erythrose-4P => chorismate (module M00022, complete in this genome):
1. Phosphoenolpyruvate + D-Erythrose 4-phosphate => 2-Dehydro-3-deoxy-D-arabino-heptonate 7-phosphate. Phosphoenolpyruvate + D-Erythrose 4-phosphate + H2O <=> 2-Dehydro-3-deoxy-D-arabino-heptonate 7-phosphate + Orthophosphate (R01826, EC 2.5.1.54). Catalysed by 3-deoxy-7-phosphoheptulonate synthase: MYCTH_2294429, MYCTH_2075999, MYCTH_2307175.
2. 2-Dehydro-3-deoxy-D-arabino-heptonate 7-phosphate => 3-Dehydroquinate. 2-Dehydro-3-deoxy-D-arabino-heptonate 7-phosphate <=> 3-Dehydroquinate + Orthophosphate (R03083, EC 4.2.3.4). Catalysed by pentafunctional AROM polypeptide: MYCTH_2312474.
3. 3-Dehydroquinate <=> 3-Dehydroshikimate. 3-Dehydroquinate <=> 3-Dehydroshikimate + H2O (R03084, EC 4.2.1.10). Catalysed by 3-dehydroquinate dehydratase I: MYCTH_46981; 3-dehydroquinate dehydratase II: MYCTH_2309057; pentafunctional AROM polypeptide: MYCTH_2312474.
4. 3-Dehydroshikimate <=> Shikimate. Shikimate + NADP+ <=> 3-Dehydroshikimate + NADPH + H+ (R02413, EC 1.1.1.25). Catalysed by pentafunctional AROM polypeptide: MYCTH_2312474.
5. Shikimate => Shikimate 3-phosphate. ATP + Shikimate <=> ADP + Shikimate 3-phosphate (R02412, EC 2.7.1.71). Catalysed by pentafunctional AROM polypeptide: MYCTH_2312474.
6. Shikimate 3-phosphate <=> 5-O-(1-Carboxyvinyl)-3-phosphoshikimate. Phosphoenolpyruvate + Shikimate 3-phosphate <=> Orthophosphate + 5-O-(1-Carboxyvinyl)-3-phosphoshikimate (R03460, EC 2.5.1.19). Catalysed by pentafunctional AROM polypeptide: MYCTH_2312474.
7. 5-O-(1-Carboxyvinyl)-3-phosphoshikimate => Chorismate. 5-O-(1-Carboxyvinyl)-3-phosphoshikimate <=> Chorismate + Orthophosphate (R01714, EC 4.2.3.5). Catalysed by chorismate synthase: MYCTH_2312913.

Tryptophan biosynthesis, chorismate => tryptophan (module M00023, complete in this genome):
1. Chorismate => Anthranilate. Chorismate + Ammonia <=> Anthranilate + Pyruvate + H2O (R00985, EC 4.1.3.27). Catalysed by anthranilate synthase component I: MYCTH_2307549; anthranilate synthase / indole-3-glycerol phosphate synthase / phosphoribosylanthranilate isomerase: MYCTH_2303583. Alternatively: Chorismate + L-Glutamine <=> Anthranilate + Pyruvate + L-Glutamate (R00986, EC 4.1.3.27). Catalysed by anthranilate synthase component I: MYCTH_2307549; anthranilate synthase / indole-3-glycerol phosphate synthase / phosphoribosylanthranilate isomerase: MYCTH_2303583.
2. Anthranilate <=> N-(5-Phospho-D-ribosyl)anthranilate. N-(5-Phospho-D-ribosyl)anthranilate + Diphosphate <=> Anthranilate + 5-Phospho-alpha-D-ribose 1-diphosphate (R01073, EC 2.4.2.18). Catalysed by anthranilate phosphoribosyltransferase: MYCTH_105063.
3. N-(5-Phospho-D-ribosyl)anthranilate <=> 1-(2-Carboxyphenylamino)-1-deoxy-D-ribulose 5-phosphate (R03509, EC 5.3.1.24). Catalysed by anthranilate synthase / indole-3-glycerol phosphate synthase / phosphoribosylanthranilate isomerase: MYCTH_2303583.
4. 1-(2-Carboxyphenylamino)-1-deoxy-D-ribulose 5-phosphate <=> Indoleglycerol phosphate. 1-(2-Carboxyphenylamino)-1-deoxy-D-ribulose 5-phosphate <=> Indoleglycerol phosphate + CO2 + H2O (R03508, EC 4.1.1.48). Catalysed by anthranilate synthase / indole-3-glycerol phosphate synthase / phosphoribosylanthranilate isomerase: MYCTH_2303583.
5. Indoleglycerol phosphate <=> L-Tryptophan. L-Serine + Indoleglycerol phosphate <=> L-Tryptophan + D-Glyceraldehyde 3-phosphate + H2O (R02722, EC 4.2.1.20). Catalysed by tryptophan synthase: MYCTH_2313212.

Phenylalanine biosynthesis, chorismate => phenylpyruvate => phenylalanine (module M00024, partly present):
1. Chorismate <=> Prephenate. Reaction R01715. No gene is listed for this step.
2. Prephenate => Phenylpyruvate. Prephenate <=> Phenylpyruvate + H2O + CO2 (R01373, EC 4.2.1.51). Catalysed by prephenate dehydratase: MYCTH_2305104.
3. Phenylpyruvate <=> L-Phenylalanine. L-Phenylalanine + 2-Oxoglutarate <=> Phenylpyruvate + L-Glutamate (R00694, EC 2.6.1.1, 2.6.1.5, 2.6.1.57, 2.6.1.9). Catalysed by histidinol-phosphate aminotransferase: MYCTH_2310121; aromatic amino acid aminotransferase I / 2-aminoadipate transaminase: MYCTH_2294749; aspartate aminotransferase, cytoplasmic: MYCTH_2314321; aspartate aminotransferase, mitochondrial: MYCTH_2313219.

Tyrosine biosynthesis, chorismate => HPP => tyrosine (module M00025, partly present):
1. Chorismate <=> Prephenate. Reaction R01715. No gene is listed for this step.
2. Prephenate <=> 3-(4-Hydroxyphenyl)pyruvate. Prephenate + NADP+ <=> 3-(4-Hydroxyphenyl)pyruvate + CO2 + NADPH + H+ (R01730, EC 1.3.1.13). Catalysed by prephenate dehydrogenase (NADP+): MYCTH_2304552.
3. 3-(4-Hydroxyphenyl)pyruvate <=> L-Tyrosine. L-Tyrosine + 2-Oxoglutarate <=> 3-(4-Hydroxyphenyl)pyruvate + L-Glutamate (R00734, EC 2.6.1.1, 2.6.1.5, 2.6.1.57, 2.6.1.9). Catalysed by histidinol-phosphate aminotransferase: MYCTH_2310121; aromatic amino acid aminotransferase I / 2-aminoadipate transaminase: MYCTH_2294749; aspartate aminotransferase, cytoplasmic: MYCTH_2314321; aspartate aminotransferase, mitochondrial: MYCTH_2313219.

Further reactions:
* L-Arogenate => L-Phenylalanine. L-Arogenate <=> L-Phenylalanine + H2O + CO2 (R00691, EC 4.2.1.51). Catalysed by prephenate dehydratase: MYCTH_2305104.
* 3-Dehydroshikimate => 3,4-Dihydroxybenzoate. 3-Dehydroshikimate <=> 3,4-Dihydroxybenzoate + H2O (R01627, EC 4.2.1.118). Catalysed by 3-dehydroshikimate dehydratase: MYCTH_2309056.
* Quinate <=> 3-Dehydroquinate. Quinate + NAD+ <=> 3-Dehydroquinate + NADH + H+ (R01872, EC 1.1.1.24). Catalysed by quinate dehydrogenase: MYCTH_2309055.

Modules complete in this genome:
* Shikimate pathway, phosphoenolpyruvate + erythrose-4P => chorismate (M00022)
* Tryptophan biosynthesis, chorismate => tryptophan (M00023)
